# Lactiplantibacillus plantarum LS/07

Carbohydrate-active enzymes of this genome, by CAZy family (locus or protein name [GenBank protein]).
Taxonomy ID: 1590
Lineage: cellular organisms; Bacteria; Bacillati; Bacillota; Bacilli; Lactobacillales; Lactobacillaceae; Lactiplantibacillus
Glycoside Hydrolases (GH) in 43 proteins; GlycosylTransferases (GT) in 39 proteins; Carbohydrate Esterases (CE) in 2 proteins; Auxiliary Activitys (AA) in 1 proteins; Carbohydrate-Binding Modules (CBM) in 16 proteins

GH1 (9): EPJ55_13090 [QIL58496.1]; EPJ55_15065 [QIL58844.1]; EPJ55_03575 [QIL56798.1]; EPJ55_15005 [QIL58832.1]; EPJ55_12135 [QIL58325.1]; EPJ55_15070 [QIL58845.1]; EPJ55_13580 [QIL58579.1]; EPJ55_12140 [QIL58326.1]; EPJ55_01860 [QIL56491.1]
GH2 (1): EPJ55_14870 [QIL58807.1]
GH13 (5): EPJ55_00805 [QIL56304.1]; EPJ55_13880 [QIL58632.1]; EPJ55_00725 [QIL56290.1]; EPJ55_00750 [QIL56295.1]; EPJ55_00110 [QIL56177.1]
GH20 (1): EPJ55_15380 [QIL58893.1]
GH25 (4): EPJ55_13375 [QIL58548.1]; EPJ55_07275 [QIL57466.1]; EPJ55_04615 [QIL56987.1]; EPJ55_12290 [QIL58346.1]
GH25+CBM50 (3): EPJ55_10315 [QIL58988.1]; EPJ55_08575 [QIL57710.1]; EPJ55_10800 [QIL58088.1]
GH31 (1): EPJ55_15100 [QIL58851.1]
GH32 (1): EPJ55_00795 [QIL56302.1]
GH36 (1): EPJ55_14880 [QIL58809.1]
GH42 (1): EPJ55_14790 [QIL58795.1]
GH65 (4): EPJ55_15085 [QIL58848.1]; EPJ55_00760 [QIL56297.1]; EPJ55_00135 [QIL56182.1]; EPJ55_07120 [QIL57440.1]
GH73 (2): EPJ55_04530 [QIL56970.1]; EPJ55_11595 [QIL58222.1]
GH78 (1): EPJ55_14825 [QIL58799.1]
GH85+CBM32 (1): EPJ55_00765 [QIL56298.1]
GH170 (3): EPJ55_15060 [QIL58843.1]; EPJ55_12095 [QIL58317.1]; EPJ55_15000 [QIL58831.1]
GHnc (1): EPJ55_08610 [QIL57716.1]
GT2 (11): EPJ55_07260 [QIL57463.1]; EPJ55_05805 [QIL57191.1]; EPJ55_04920 [QIL57041.1]; EPJ55_15230 [QIL58871.1]; EPJ55_07530 [QIL57514.1]; EPJ55_04750 [QIL57012.1]; EPJ55_08530 [QIL57703.1]; EPJ55_04820 [QIL57025.1]; EPJ55_06235 [QIL57272.1]; EPJ55_12160 [QIL58329.1]; EPJ55_04915 [QIL57040.1]
GT4 (14): EPJ55_12420 [QIL58371.1]; EPJ55_04805 [QIL57023.1]; EPJ55_05385 [QIL57117.1]; EPJ55_04740 [QIL57011.1]; EPJ55_08935 [QIL57770.1]; EPJ55_08940 [QIL57771.1]; EPJ55_05350 [QIL57111.1]; EPJ55_05170 [QIL57091.1]; EPJ55_01105 [QIL56359.1]; EPJ55_10780 [QIL58085.1]; EPJ55_05380 [QIL57116.1]; EPJ55_05165 [QIL57090.1]; EPJ55_11640 [QIL59000.1]; EPJ55_12425 [QIL58372.1]
GT5 (1): EPJ55_00100 (GlgA) [QIL56175.1]
GT14 (1): EPJ55_10795 [QIL58087.1]
GT26 (1): EPJ55_02360 [QIL56578.1]
GT28 (1): EPJ55_09330 (MurG) [QIL57842.1]
GT35 (1): EPJ55_00105 (GlgP) [QIL56176.1]
GT51 (2): EPJ55_05740 [QIL57178.1]; EPJ55_07220 [QIL57456.1]
GT111 (2): EPJ55_04735 [QIL57010.1]; EPJ55_04955 [QIL57048.1]
GT119 (3): EPJ55_09095 [QIL57801.1]; EPJ55_10125 [QIL57968.1]; EPJ55_08555 [QIL57708.1]
GT125 (1): EPJ55_04940 [QIL57045.1]
GT127 (1): EPJ55_04730 [QIL57009.1]
CE4 (1): EPJ55_15215 [QIL58868.1]
CE9 (1): EPJ55_02350 (NagA) [QIL56576.1]
AA10 (1): EPJ55_06990 [QIL57415.1]
CBM34+GH13 (1): EPJ55_12050 [QIL58309.1]
CBM48+GH13 (1): EPJ55_00085 (GlgB) [QIL56173.1]
CBM50 (7): EPJ55_07755 [QIL57556.1]; EPJ55_14600 [QIL58761.1]; EPJ55_01285 [QIL56392.1]; EPJ55_12430 [QIL58373.1]; EPJ55_10300 [QIL58986.1]; EPJ55_12435 [QIL58374.1]; EPJ55_01280 [QIL56391.1]
CBM50+CBM50 (1): EPJ55_09200 [QIL57819.1]
CBM50+GHnc (2): EPJ55_13110 [QIL58500.1]; EPJ55_13105 [QIL58499.1]